Organism: Mus musculus (translated from human by orthology)
Evidence: text mining, prediction, high-throughput screens or automatic expansion of pathway diagrams; not curated as such by hand

Text-mined or predicted regulation:
- Gli1 (Transcription activator GLI1) induces transcription of [this gene product] [TFactS, DoRothEA confidence D; PMID 11719506]
- Transcription factors without a cited paper, each regulates transcription of [this gene product]: Ctcf [ENCODE-proximal, PAZAR, DoRothEA confidence D]; Egr1, Stat1, Tfap2c [PAZAR, DoRothEA confidence D]; Srebf2 [ReMap, DoRothEA confidence D]

Target: Npdc1
Identifier: A2AJ21